Protein processing in endoplasmic reticulum - Candidatus Protochlamydia naegleriophila
KEGG pathway pnl04141
Organism: Candidatus Protochlamydia naegleriophila (Prokaryotes > Bacteria > Chlamydiota > Protochlamydia)
Genes are placed on KEGG's reference pathway by orthology. The organism may not use every step.
Class: Genetic Information Processing > Folding, sorting and degradation

[Genes]
- htpG (PNK_2088): heat shock protein 90 [K04079]
- shsP (PNK_2152): Small heat shock protein [K13993]
